MapMan bin: Protein modification > phosphorylation > protein tyrosine phosphatase (PTP) superfamily > PTP phosphatase (SSU72)
Species: Solanum lycopersicum
Database: MapMan bin assignment (MapMan store resource 539)
Identifier: 18.4.24.3
Parent bin: Protein modification > phosphorylation > protein tyrosine phosphatase (PTP) superfamily

Genes assigned to this bin (1):
- LOC101248465 (uncharacterized LOC101248465)
